# Valine, leucine and isoleucine biosynthesis - Campylobacter porcelli
KEGG pathway camy00290
Organism: Campylobacter porcelli (Prokaryotes > Bacteria > Campylobacterota > Campylobacter)
Genes are placed on KEGG's reference pathway by orthology. The organism may not use every step.
Class: Metabolism > Amino acid metabolism

## Valine/isoleucine biosynthesis, pyruvate => valine / 2-oxobutanoate => isoleucine (module M00019, complete in this genome)
(1) Pyruvate => (S)-2-Acetolactate. (S)-2-Acetolactate + CO2 <=> 2 Pyruvate (R00226, EC 2.2.1.6). Catalysed by acetolactate synthase I/II/III large subunit: ilvI (CSUIS_0863); acetolactate synthase I/III small subunit: ilvH (CSUIS_0864).
(2) (S)-2-Acetolactate <=> 3-Hydroxy-3-methyl-2-oxobutanoic acid (R05071, EC 1.1.1.86). Catalysed by ketol-acid reductoisomerase: ilvC (CSUIS_0776).
(3) 3-Hydroxy-3-methyl-2-oxobutanoic acid <=> (R)-2,3-Dihydroxy-3-methylbutanoate. (R)-2,3-Dihydroxy-3-methylbutanoate + NADP+ <=> 3-Hydroxy-3-methyl-2-oxobutanoic acid + NADPH + H+ (R04440, EC 1.1.1.86). Catalysed by ketol-acid reductoisomerase: ilvC.
* Alternative to steps 2-3: (S)-2-Acetolactate => (R)-2,3-Dihydroxy-3-methylbutanoate. (R)-2,3-Dihydroxy-3-methylbutanoate + NADP+ <=> (S)-2-Acetolactate + NADPH + H+ (R04439, EC 1.1.1.86). Catalysed by ketol-acid reductoisomerase: ilvC.
(4) (R)-2,3-Dihydroxy-3-methylbutanoate => 3-Methyl-2-oxobutanoic acid. (R)-2,3-Dihydroxy-3-methylbutanoate <=> 3-Methyl-2-oxobutanoic acid + H2O (R04441, EC 4.2.1.9). Catalysed by dihydroxy-acid dehydratase: ilvD (CSUIS_1488).
(5) 3-Methyl-2-oxobutanoic acid => L-Valine. L-Valine + 2-Oxoglutarate <=> 3-Methyl-2-oxobutanoic acid + L-Glutamate (R01214, EC 2.6.1.42). Catalysed by branched-chain amino acid aminotransferase: ilvE (CSUIS_1256).
(6) New starting compound: 2-Oxobutanoate => (S)-2-Aceto-2-hydroxybutanoate. Pyruvate + 2-Oxobutanoate <=> (S)-2-Aceto-2-hydroxybutanoate + CO2 (R08648, EC 2.2.1.6). Catalysed by acetolactate synthase I/II/III large subunit: ilvI; acetolactate synthase I/III small subunit: ilvH.
(7) (S)-2-Aceto-2-hydroxybutanoate <=> (R)-3-Hydroxy-3-methyl-2-oxopentanoate (R05069, EC 1.1.1.86). Catalysed by ketol-acid reductoisomerase: ilvC.
(8) (R)-3-Hydroxy-3-methyl-2-oxopentanoate <=> (R)-2,3-Dihydroxy-3-methylpentanoate. (R)-2,3-Dihydroxy-3-methylpentanoate + NADP+ <=> (R)-3-Hydroxy-3-methyl-2-oxopentanoate + NADPH + H+ (R05068, EC 1.1.1.86). Catalysed by ketol-acid reductoisomerase: ilvC.
(9) (R)-2,3-Dihydroxy-3-methylpentanoate => (S)-3-Methyl-2-oxopentanoic acid. (R)-2,3-Dihydroxy-3-methylpentanoate <=> (S)-3-Methyl-2-oxopentanoic acid + H2O (R05070, EC 4.2.1.9). Catalysed by dihydroxy-acid dehydratase: ilvD.
(10) (S)-3-Methyl-2-oxopentanoic acid => L-Isoleucine. L-Isoleucine + 2-Oxoglutarate <=> (S)-3-Methyl-2-oxopentanoic acid + L-Glutamate (R02199, EC 2.6.1.42). Catalysed by branched-chain amino acid aminotransferase: ilvE.

## Leucine biosynthesis, 2-oxoisovalerate => 2-oxoisocaproate (module M00432, complete in this genome)
(1) 3-Methyl-2-oxobutanoic acid + Acetyl-CoA => alpha-Isopropylmalate. alpha-Isopropylmalate + CoA <=> Acetyl-CoA + 3-Methyl-2-oxobutanoic acid + H2O (R01213, EC 2.3.3.13). Catalysed by 2-isopropylmalate synthase: CSUIS_1097, leuA (CSUIS_1204).
(2) alpha-Isopropylmalate <=> (2R,3S)-3-Isopropylmalate. alpha-Isopropylmalate <=> 2-Isopropylmaleate + H2O (R03968, EC 4.2.1.33). Catalysed by 3-isopropylmalate/(R)-2-methylmalate dehydratase large subunit: leuC (CSUIS_0096); 3-isopropylmalate/(R)-2-methylmalate dehydratase small subunit: leuD (CSUIS_1478). Then: (2R,3S)-3-Isopropylmalate <=> 2-Isopropylmaleate + H2O (R04001, EC 4.2.1.33). Catalysed by 3-isopropylmalate/(R)-2-methylmalate dehydratase large subunit: leuC; 3-isopropylmalate/(R)-2-methylmalate dehydratase small subunit: leuD.
(3) (2R,3S)-3-Isopropylmalate => 4-Methyl-2-oxopentanoate. (2R,3S)-3-Isopropylmalate + NAD+ <=> (2S)-2-Isopropyl-3-oxosuccinate + NADH + H+ (R04426, EC 1.1.1.85). Catalysed by 3-isopropylmalate dehydrogenase: leuB (CSUIS_1477). Then: 4-Methyl-2-oxopentanoate + CO2 <=> (2S)-2-Isopropyl-3-oxosuccinate (R01652). Non-enzymatic.

## Isoleucine biosynthesis, pyruvate => 2-oxobutanoate (module M00535, partly present)
(1) Pyruvate => (R)-2-Methylmalate. Reaction R07399. No gene is listed for this step.
(2) (R)-2-Methylmalate => 2-Methylmaleate. (R)-2-Methylmalate <=> 2-Methylmaleate + H2O (R03896, EC 4.2.1.35). Catalysed by 3-isopropylmalate/(R)-2-methylmalate dehydratase large subunit: leuC; 3-isopropylmalate/(R)-2-methylmalate dehydratase small subunit: leuD.
(3) 2-Methylmaleate => D-erythro-3-Methylmalate. 2-Methylmaleate + H2O <=> D-erythro-3-Methylmalate (R03898, EC 4.2.1.35). Catalysed by 3-isopropylmalate/(R)-2-methylmalate dehydratase large subunit: leuC; 3-isopropylmalate/(R)-2-methylmalate dehydratase small subunit: leuD.
(4) D-erythro-3-Methylmalate => 2-Oxobutanoate. 2-Oxobutanoate + CO2 + NADH + H+ <=> D-erythro-3-Methylmalate + NAD+ (R00994, EC 1.1.1.85). Catalysed by 3-isopropylmalate dehydrogenase: leuB.

## Further reactions
* L-Threonine => 2-Oxobutanoate. L-Threonine <=> 2-Oxobutanoate + Ammonia (R00996, EC 4.3.1.19). Catalysed by threonine dehydratase: ilvA (CSUIS_0652).
* L-Leucine <=> 4-Methyl-2-oxopentanoate. L-Leucine + 2-Oxoglutarate <=> 4-Methyl-2-oxopentanoate + L-Glutamate (R01090, EC 2.6.1.42). Catalysed by branched-chain amino acid aminotransferase: ilvE.

## Modules complete in this genome
* Valine/isoleucine biosynthesis, pyruvate => valine / 2-oxobutanoate => isoleucine (M00019)
* Isoleucine biosynthesis, threonine => 2-oxobutanoate => isoleucine (M00570)
* Leucine biosynthesis, 2-oxoisovalerate => 2-oxoisocaproate (M00432)
